One subsystem of EMBL GEMs Rhizobacter gummiphilus NS21, a genome-scale metabolic model of Rhizobacter gummiphilus NS21: 6 reactions and 10 genes.
The model file names no subsystems; reactions are grouped by the subsystem or pathway that their identifiers have in BiGG, VMH, KEGG or MetaCyc, so a group may be only a fragment of its pathway.

reaction | equation | compartment | EC | gene rule | PMID
Glutaminase | L-Glutamine + H2O -> L-Glutamate + Ammonium | periplasm | 6.3.5.5 | WP_085750471.1 | -
Glutamine synthetase | ATP + L-Glutamate + Ammonium -> ADP + L-Glutamine + H+ + Phosphate | cytosol | 6.3.1.2 | WP_085750182.1 or WP_085750679.1 or WP_085754003.1 | -
Glutaminase | L-Glutamine + H2O -> L-Glutamate + Ammonium | cytosol | 6.3.5.5 | WP_085750471.1 or WP_085753960.1 or WP_085754029.1 | -
Glutamate dehydrogenase  NAD | L-Glutamate + H2O + NAD+ -> 2-Oxoglutarate + H+ + NADH + Ammonium | cytosol | 1.4.1.4 | WP_085749417.1 or WP_085751398.1 | -
Glutamate dehydrogenase (NADP) | L-Glutamate + H2O + NADP+ <-> 2-Oxoglutarate + H+ + NADPH + Ammonium | cytosol | 1.4.1.4 | WP_085749417.1 or WP_085751398.1 | -
Glutamate synthase (NADPH) | 2-Oxoglutarate + L-Glutamine + H+ + NADPH -> 2 L-Glutamate + NADP+ | cytosol | 1.4.1.13 | WP_085749718.1 and WP_085749719.1 | -

Subsystem: Glutamate metabolism